# Cell cycle organisation > organellar DNA replication > genome stability maintenance > RecA-activity effector (RadA)

Organism: Vanilla planifolia
Source: MapMan bin assignment (PLAZA 5.0)

Genes assigned to this bin (1):
- HPP92_003950

Identifier: 13.5.8.4
Parent bin: Cell cycle organisation > organellar DNA replication > genome stability maintenance
